Organism: Lactuca sativa
Source: MapMan bin assignment (PLAZA 5.0)

Component (1):
Lsat_1_v5_gn_8_117641

Component (1):
Lsat_1_v5_gn_3_92801

MapMan bin: External stimuli response > symbiont > symbiosis signalling pathway > CCaMK-IPD3 kinase complex
Identifier: 26.10.1.5
Parent bin: External stimuli response > symbiont > symbiosis signalling pathway
Child terms with annotated genes: External stimuli response > symbiont > symbiosis signalling pathway > CCaMK-IPD3 kinase complex > component CCaMK (1); External stimuli response > symbiont > symbiosis signalling pathway > CCaMK-IPD3 kinase complex > component IPD3/CYCLOPS (1)
